L-lysine degradation via saccharopine pathway in Buchnera aphidicola (Brachycaudus cardui)

Class: Amino-acid degradation. Proteins placed by automatic annotation (unreviewed entries).

Sub-pathway: glutaryl-CoA from L-lysine
Step 6 of 6: dihydrolipoyllysine-residue succinyltransferase (EC 2.3.1.61). Genes: sucB (D9V67_01545, A0A4D6XXA7)
  N(6)-[(R)-dihydrolipoyl]-L-lysyl-[protein] + succinyl-CoA = N(6)-[(R)-S(8)-succinyldihydrolipoyl]-L-lysyl-[protein] + CoA [RHEA:15213]
